Organism: Chlamydomonas reinhardtii. Proteins placed by automatic annotation (unreviewed entries).

Sub-pathway: L-histidine from 5-phospho-alpha-D-ribose 1-diphosphate
Step 1 of 9: ATP phosphoribosyltransferase (EC 2.4.2.17). Genes: CHLRE_09g410650v5 (A0A2K3DFK9)
  1-(5-phospho-beta-D-ribosyl)-ATP + diphosphate = 5-phospho-alpha-D-ribose 1-diphosphate + ATP [RHEA:18473]
Step 3 of 9: phosphoribosyl-AMP cyclohydrolase (EC 3.5.4.19); phosphoribosyl-ATP diphosphatase (EC 3.6.1.31). Genes: CHLRE_13g576650v5 (A0A2K3D041)
  1-(5-phospho-beta-D-ribosyl)-5'-AMP + H2O = 1-(5-phospho-beta-D-ribosyl)-5-[(5-phospho-beta-D-ribosylamino)methylideneamino]imidazole-4-carboxamide [RHEA:20049]
  1-(5-phospho-beta-D-ribosyl)-ATP + H2O = 1-(5-phospho-beta-D-ribosyl)-5'-AMP + diphosphate + H(+) [RHEA:22828]
Step 4 of 9: 1-(5-phosphoribosyl)-5-[(5-phosphoribosylamino)methylideneamino]imidazole-4-carboxamide isomerase (EC 5.3.1.16). Genes: CHLRE_12g495300v5 (A8JDM6)
  1-(5-phospho-beta-D-ribosyl)-5-[(5-phospho-beta-D-ribosylamino)methylideneamino]imidazole-4-carboxamide = 5-[(5-phospho-1-deoxy-D-ribulos-1-ylimino)methylamino]-1-(5-phospho-beta-D-ribosyl)imidazole-4-carboxamide [RHEA:15469]
Step 5 of 9: imidazole glycerol-phosphate synthase (EC 4.3.2.10); glutaminase (EC 3.5.1.2). Genes: CHLRE_11g481500v5 (A0A2K3D8R8)
  5-[(5-phospho-1-deoxy-D-ribulos-1-ylimino)methylamino]-1-(5-phospho-beta-D-ribosyl)imidazole-4-carboxamide + L-glutamine = D-erythro-1-(imidazol-4-yl)glycerol 3-phosphate + 5-amino-1-(5-phospho-beta-D-ribosyl)imidazole-4-carboxamide + L-glutamate + H(+) [RHEA:24793]
  L-glutamine + H2O = L-glutamate + NH4(+) [RHEA:15889]
Step 6 of 9: imidazoleglycerol-phosphate dehydratase (EC 4.2.1.19). Genes: CHLRE_02g103850v5 (A8I4F6)
  D-erythro-1-(imidazol-4-yl)glycerol 3-phosphate = 3-(imidazol-4-yl)-2-oxopropyl phosphate + H2O [RHEA:11040]
Step 8 of 9: histidinol-phosphatase (EC 3.1.3.15). Genes: CHLRE_17g723550v5 (A8J6J4)
  L-histidinol phosphate + H2O = L-histidinol + phosphate [RHEA:14465]
Step 9 of 9: histidinol dehydrogenase (EC 1.1.1.23). Genes: CHLRE_02g077350v5 (A0A2K3E0A8)
  L-histidinol + 2 NAD(+) + H2O = L-histidine + 2 NADH + 3 H(+) [RHEA:20641]

Pathway: L-histidine biosynthesis (amino-acid biosynthesis) in Chlamydomonas reinhardtii.
